Gut microbiome atlas model msp_1092: Terpenoid backbone biosynthesis
Organism: unclassified Sutterellaceae (metagenomic species pangenome msp_1092)
15 reactions.
The model file names no subsystems; reactions are grouped by the subsystem or pathway that their identifiers have in BiGG, VMH, KEGG or MetaCyc, so a group may be only a fragment of its pathway.

- 2 NAD + CoA + Mevalonic acid <-> 2 NADH + 2 H+ + HMG-CoA in the cytosol. (R)-Mevalonate:NAD+ oxidoreductase (CoA-acetylating) (EC 1.1.1.88), no gene assigned.
- ATP + 5-phosphomevalonate <-> ADP + 5-diphosphomevalonate in the cytosol. ATP:(R)-5-phosphomevalonate phosphotransferase (EC 2.7.4.2), no gene assigned.
- ATP + 5-diphosphomevalonate -> ADP + Phosphate + CO2 + Isopentenyldiphosphate in the cytosol. ATP:(R)-5-diphosphomevalonate carboxy-lyase (dehydrating) (EC 4.1.1.33), no gene assigned.
- Isopentenyldiphosphate <-> DMAPP in the cytosol. Isopentenyl-diphosphate delta3-delta2-isomerase (EC 5.3.3.2), no gene assigned.
- Isopentenyldiphosphate + DMAPP -> PPi + Geranyldiphosphate in the cytosol. Dimethylallyl-diphosphate:isopentenyl-diphosphate (EC 2.5.1.1, 2.5.1.10, 2.5.1.29), no gene assigned.
- Isopentenyldiphosphate + Geranyldiphosphate -> PPi + Farnesyldiphosphate in the cytosol. Geranyl-diphosphate:isopentenyl-diphosphate geranyltrans-transferase (EC 2.5.1.1, 2.5.1.10, 2.5.1.29), no gene assigned.
- 7 Isopentenyldiphosphate + Farnesyldiphosphate -> 7 PPi + all trans Decaprenyl diphosphate in the cytosol. decaprenyl synthase (EC 2.5.1.91), no gene assigned.
- 7 Isopentenyldiphosphate + trans,trans,cis-Geranylgeranyl diphosphate -> 7 PPi + Bactoprenyl diphosphate in the cytosol. di-trans,poly-cis-Decaprenyl-diphosphate:isopentenyl-diphosphate (EC 2.5.1.31), no gene assigned.
- CTP + 2-C-methyl-D-erythritol4-phosphate <-> PPi + 4--cytidine5-diphospho-2-C-methyl-D-erythritol in the cytosol. CTP: 2-C-Methyl-D-erythritol 4-phosphate cytidylyltransferase (EC 2.7.7.60), no gene assigned.
- ATP + 4--cytidine5-diphospho-2-C-methyl-D-erythritol <-> ADP + 2-phospho-4--cytidine5-diphospho-2-C-methyl-D-erythritol in the cytosol. ATP: 4-(Cytidine 5'-diphospho)-2-C-methyl-D-erythritol (EC 2.7.1.148), no gene assigned.
- CMP + 2-C-methyl-D-erythritol2-4-cyclodiphosphate -> 2-phospho-4--cytidine5-diphospho-2-C-methyl-D-erythritol in the cytosol. 2-Phospho-4-(cytidine 5'-diphospho)-2-C-methyl-D-erythritol (EC 4.6.1.12), no gene assigned.
- NADP + 2-C-methyl-D-erythritol4-phosphate <-> NADPH + H+ + 1-deoxy-D-xylulose5-phosphate in the cytosol. 1-Deoxy-D-xylulose-5-phosphate isomeroreductase (EC 1.1.1.267), no gene assigned.
- 2-C-methyl-D-erythritol2-4-cyclodiphosphate + 2 Reducedferredoxin <-> H2O + 1-Hydroxy-2-methyl-2-butenyl 4-diphosphate + 2 Oxidizedferredoxin in the cytosol. (E)-4-hydroxy-3-methylbut-2-en-1-yl-diphosphate:oxidized ferredoxinoxidoreductase (hydrating) (EC 1.17.7.1), no gene assigned.
- NADPH + H+ + 1-Hydroxy-2-methyl-2-butenyl 4-diphosphate -> H2O + NADP + Isopentenyldiphosphate in the cytosol. isopentenyl-diphosphate:NAD(P)+ oxidoreductase (EC 1.17.1.2), no gene assigned.
- NADH + H+ + 1-Hydroxy-2-methyl-2-butenyl 4-diphosphate -> H2O + NAD + DMAPP in the cytosol. 1-hydroxy-2-methyl-2-(E)-butenyl 4-diphosphate reductase (dmpp) (EC 1.17.1.2), no gene assigned.